Glutathione biosynthesis in Trichogramma brassicae

Class: Sulfur metabolism. Proteins placed by automatic annotation (unreviewed entries).

Sub-pathway: glutathione from L-cysteine and L-glutamate
Step 1 of 2: glutamate--cysteine ligase (EC 6.3.2.2). Genes: TBRA_LOCUS5715 (A0A6H5I7B4)
  L-cysteine + L-glutamate + ATP = gamma-L-glutamyl-L-cysteine + ADP + phosphate + H(+) [RHEA:13285]
Step 2 of 2: glutathione synthase (EC 6.3.2.3). Genes: TBRA_LOCUS16832 (A0A6H5J5C8)
  gamma-L-glutamyl-L-cysteine + glycine + ATP = glutathione + ADP + phosphate + H(+) [RHEA:13557]
  gamma-L-glutamyl-(2S)-2-aminobutanoate + glycine + ATP = ophthalmate + ADP + phosphate + H(+) [RHEA:72075]
